RNA degradation - Dyadobacter fanqingshengii
KEGG pathway dfq03018
Organism: Dyadobacter fanqingshengii (Prokaryotes > Bacteria > Bacteroidota > Dyadobacter)
Genes are placed on KEGG's reference pathway by orthology. The organism may not use every step.
Class: Genetic Information Processing > Folding, sorting and degradation

## Genes
* eno (NFI81_16450): phosphopyruvate hydratase [K01689; EC 4.2.1.11]
* pnp (NFI81_05765): polyribonucleotide nucleotidyltransferase [K00962; EC 2.7.7.8]
* NFI81_24190: DEAD/DEAH box helicase [K11927; EC 5.6.2.7]
* NFI81_06595: DEAD/DEAH box helicase [K11927; EC 5.6.2.7]
* NFI81_09700: DEAD/DEAH box helicase [K11927; EC 5.6.2.7]
* NFI81_12950: DEAD/DEAH box helicase [K11927; EC 5.6.2.7]
* NFI81_17990: DEAD/DEAH box helicase [K11927; EC 5.6.2.7]
* rnr (NFI81_20060): ribonuclease R [K12573; EC 3.1.13.1]
* NFI81_01560: DEAD/DEAH box helicase [K05592; EC 5.6.2.7]
* NFI81_14930: DEAD/DEAH box helicase [K05592; EC 5.6.2.7]
* recQ (NFI81_19235): DNA helicase RecQ [K03654; EC 5.6.2.4]
* NFI81_19870: RecQ family ATP-dependent DNA helicase [K03654; EC 5.6.2.4]
* recQ (NFI81_20705): DNA helicase RecQ [K03654; EC 5.6.2.4]
* rho (NFI81_12505): transcription termination factor Rho [K03628]
* rny (NFI81_00035): ribonuclease Y [K18682; EC 3.1.-.-]
* pfkA (NFI81_23025): 6-phosphofructokinase [K00850; EC 2.7.1.11]
* dnaK (NFI81_07600): molecular chaperone DnaK [K04043]
* groL (NFI81_24825): chaperonin GroEL [K04077; EC 5.6.1.7]
* ppk1 (NFI81_25810): polyphosphate kinase 1 [K00937; EC 2.7.4.1]
* ppk1 (NFI81_01750): polyphosphate kinase 1 [K00937; EC 2.7.4.1]
* ppk1 (NFI81_13460): polyphosphate kinase 1 [K00937; EC 2.7.4.1]
* NFI81_09370: CCA tRNA nucleotidyltransferase [K00970; EC 2.7.7.19]
